Organism: Danio rerio

Inferred computationally, by protein orthology, from the curated human pathway; names of forms and residue numbers follow that pathway's proteins.

Steps (the source gives no order):

Step 1. SEMA3E binds to PLXND1
Inputs: SEMA3E [extracellular region] + PLXND1 [plasma membrane]
Outputs: SEMA3A:PLXND1 [plasma membrane]
Where:
  SEMA3A:PLXND1 = complex of SEMA3E, PLXND1
Evidence (PubMed): 15550623

Step 2. SEMA4A binds to PLXND1
Inputs: Homologues of SEMA4A + PLXND1
Outputs: SEMA4A:PLXND1
Location: plasma membrane
Where:
  Homologues of SEMA4A = any of SEMA4A
  SEMA4A:PLXND1 = complex of Homologues of SEMA4A, PLXND1
Evidence (PubMed): 18374575, 17318185

Step 3. SEMA5A binds to PLXNB3
Inputs: Homologues of PLXNB3 + SEMA5A
Outputs: SEMA5A:PLXNB3
Location: plasma membrane
Where:
  Homologues of PLXNB3 = any of PLXNB3
  SEMA5A:PLXNB3 = complex of Homologues of PLXNB3, SEMA5A
Evidence (PubMed): 15218527

Members (7): E7F898, F1Q7U0, F1QU86, plxnb3, plxnd1, sema3e, sema5a

Pathway: Other semaphorin interactions
Reactome R-DRE-416700

Part of: Semaphorin interactions

Evidence (PubMed): 23050142, 16314868